Heme O biosynthesis in Spirosoma pollinicola

Class: Porphyrin-containing compound metabolism. Proteins placed by automatic annotation (unreviewed entries).

Sub-pathway: heme O from protoheme
Step 1 of 1: heme o synthase (EC 2.5.1.141). Genes: cyoE (CWM47_15320, A0A2K8YZT6)
  heme b + (2E,6E)-farnesyl diphosphate + H2O = Fe(II)-heme o + diphosphate [RHEA:28070]
